Isopentenyl diphosphate biosynthesis via DXP pathway in Algoriphagus sanaruensis

Class: Isoprenoid biosynthesis. Proteins placed by automatic annotation (unreviewed entries).

Sub-pathway: isopentenyl diphosphate from 1-deoxy-D-xylulose 5-phosphate
Step 1 of 6: 1-deoxy-D-xylulose-5-phosphate reductoisomerase (EC 1.1.1.267). Genes: dxr (AO498_07140, A0A142EM29)
  2-C-methyl-D-erythritol 4-phosphate + NADP(+) = 1-deoxy-D-xylulose 5-phosphate + NADPH + H(+) [RHEA:13717]
Step 2 of 6: 2-C-methyl-D-erythritol 4-phosphate cytidylyltransferase (EC 2.7.7.60). Genes: ispD (AO498_00215, A0A142EI42)
  2-C-methyl-D-erythritol 4-phosphate + CTP + H(+) = 4-CDP-2-C-methyl-D-erythritol + diphosphate [RHEA:13429]
Step 3 of 6: 4-(cytidine 5'-diphospho)-2-C-methyl-D-erythritol kinase (EC 2.7.1.148). Genes: ispE (AO498_16840, A0A142ESL3)
  4-CDP-2-C-methyl-D-erythritol + ATP = 4-CDP-2-C-methyl-D-erythritol 2-phosphate + ADP + H(+) [RHEA:18437]
Step 4 of 6: 2-C-methyl-D-erythritol 2,4-cyclodiphosphate synthase (EC 4.6.1.12). Genes: ispF (AO498_05300, A0A142EL15)
  4-CDP-2-C-methyl-D-erythritol 2-phosphate = 2-C-methyl-D-erythritol 2,4-cyclic diphosphate + CMP [RHEA:23864]
Step 5 of 6: (E)-4-hydroxy-3-methylbut-2-enyl-diphosphate synthase (flavodoxin) (EC 1.17.7.3); (E)-4-hydroxy-3-methylbut-2-enyl-diphosphate synthase (ferredoxin) (EC 1.17.7.1). Genes: ispG (AO498_15200, A0A142ERP5)
  (2E)-4-hydroxy-3-methylbut-2-enyl diphosphate + oxidized [flavodoxin] + H2O + 2 H(+) = 2-C-methyl-D-erythritol 2,4-cyclic diphosphate + reduced [flavodoxin] [RHEA:43604]
  (2E)-4-hydroxy-3-methylbut-2-enyl diphosphate + 2 oxidized [2Fe-2S]-[ferredoxin] + H2O = 2-C-methyl-D-erythritol 2,4-cyclic diphosphate + 2 reduced [2Fe-2S]-[ferredoxin] + H(+) [RHEA:26119]
Step 6 of 6: 4-hydroxy-3-methylbut-2-enyl diphosphate reductase (EC 1.17.7.4). Genes: ispH (AO498_00715, A0A142EID8), ispH (AO498_03140, A0A142EJS2)
  isopentenyl diphosphate + 2 oxidized [2Fe-2S]-[ferredoxin] + H2O = (2E)-4-hydroxy-3-methylbut-2-enyl diphosphate + 2 reduced [2Fe-2S]-[ferredoxin] + 2 H(+) [RHEA:24488]
  dimethylallyl diphosphate + 2 oxidized [2Fe-2S]-[ferredoxin] + H2O = (2E)-4-hydroxy-3-methylbut-2-enyl diphosphate + 2 reduced [2Fe-2S]-[ferredoxin] + 2 H(+) [RHEA:24825]
